A KEGG organism pathway
Organism: Streptomyces alboflavus (Prokaryotes > Bacteria > Actinomycetota > Streptomyces)
Derived from the reference map by orthology, which does not show that the pathway is active here.

[Reactions]
  Anthranilate => Anthraniloyl-CoA. ATP + Anthranilate + CoA <=> AMP + Diphosphate + Anthraniloyl-CoA (R00982, EC 6.2.1.32). Catalysed by 2-aminobenzoate-CoA ligase: abmG (SMD44_06591).
  Anthraniloyl-CoA => 2-Amino-5-oxocyclohex-1-enecarbonyl-CoA. Anthraniloyl-CoA + Oxygen + 2 NADH + 2 H+ <=> 2-Amino-5-oxocyclohex-1-enecarbonyl-CoA + H2O + 2 NAD+ (R03998, EC 1.14.13.40). Catalysed by anthraniloyl-CoA monooxygenase: SMD44_06589, SMD44_08700.
  Anthraniloyl-CoA => 2-Amino-5-oxocyclohex-1-enecarbonyl-CoA. Anthraniloyl-CoA + Oxygen + 2 NADPH + 2 H+ <=> 2-Amino-5-oxocyclohex-1-enecarbonyl-CoA + H2O + 2 NADP+ (R03999, EC 1.14.13.40). Catalysed by anthraniloyl-CoA monooxygenase: SMD44_06589, SMD44_08700.
  Benzoyl phosphate => Benzoate. Benzoyl phosphate + H2O <=> Benzoate + Orthophosphate (R01421, EC 3.6.1.7). Catalysed by acylphosphatase: acyP (SMD44_06220).
  Phenol => 4-Hydroxybenzoate. 4-Hydroxybenzoate <=> Phenol + CO2 (R01238, EC 4.1.1.61). Catalysed by flavin prenyltransferase: ubiX (SMD44_04997).
  Crotonoyl-CoA => (S)-3-Hydroxybutanoyl-CoA. (S)-3-Hydroxybutanoyl-CoA <=> Crotonoyl-CoA + H2O (R03026, EC 4.2.1.17). Catalysed by enoyl-CoA hydratase: SMD44_06051.
  Benzamide => Benzoate. Benzamide + H2O <=> Benzoate + Ammonia (R05590, EC 3.5.1.4). Catalysed by amidase: SMD44_01080, SMD44_07741, SMD44_07867.

Name of this pathway: Aminobenzoate degradation - Streptomyces alboflavus
KEGG pathway salf00627
Class: Metabolism > Xenobiotics biodegradation and metabolism
